Polypeptide chain elongation in Hymenobacter crusticola

Class: Protein biosynthesis. Proteins placed by automatic annotation (unreviewed entries).

Other members. Genes: efp (BXP70_06445, A0A243WF99)
